D-glycero-D-manno-heptose 7-phosphate biosynthesis in Janthinobacterium psychrotolerans

Class: Carbohydrate biosynthesis. Proteins placed by automatic annotation (unreviewed entries).

Sub-pathway: D-glycero-alpha-D-manno-heptose 7-phosphate and D-glycero-beta-D-manno-heptose 7-phosphate from sedoheptulose 7-phosphate
Step 1 of 1: D-sedoheptulose-7-phosphate isomerase (EC 5.3.1.28). Genes: gmhA (ASR47_102627, A0A1A7C678)
  2 D-sedoheptulose 7-phosphate = D-glycero-alpha-D-manno-heptose 7-phosphate + D-glycero-beta-D-manno-heptose 7-phosphate [RHEA:27489]
